# Porphyrin metabolism - Desulfovibrio ferrophilus
KEGG pathway dfl00860
Organism: Desulfovibrio ferrophilus (Prokaryotes > Bacteria > Thermodesulfobacteriota > Desulfovibrio)
The steps and any description are KEGG's general ones. This genome's genes are matched to them by orthology.
Class: Metabolism > Metabolism of cofactors and vitamins

Heme biosynthesis, archaea, siroheme => heme (module M00847, complete in this genome):
1) Siroheme => 12,18-Didecarboxysiroheme. Siroheme <=> 12,18-Didecarboxysiroheme + 2 CO2 (R12000, EC 4.1.1.111). Catalysed by siroheme decarboxylase: DFE_1925, DFE_2970.
2) 12,18-Didecarboxysiroheme <=> Fe-coproporphyrin III (R12001). Catalysed by Fe-coproporphyrin III synthase: DFE_1921.
3) Fe-coproporphyrin III => Heme. Fe-coproporphyrin III + 2 S-Adenosyl-L-methionine <=> Heme + 2 CO2 + 2 5'-Deoxyadenosine + 2 L-Methionine (R12002, EC 1.3.98.6). Catalysed by AdoMet-dependent heme synthase: DFE_1924.

Cobalamin biosynthesis, anaerobic, uroporphyrinogen III => sirohydrochlorin => cobyrinate a,c-diamide (module M00924, partly present):
1) Uroporphyrinogen III => Precorrin 2. 2 S-Adenosyl-L-methionine + Uroporphyrinogen III <=> 2 S-Adenosyl-L-homocysteine + Precorrin 2 (R03194, EC 2.1.1.107). Catalysed by uroporphyrinogen III methyltransferase / synthase: DFE_3081.
2) Precorrin 2 => Sirohydrochlorin. Precorrin 2 + NAD+ <=> Sirohydrochlorin + NADH + H+ (R03947, EC 1.3.1.76). Catalysed by precorrin-2 dehydrogenase: DFE_0908.
3) Sirohydrochlorin => Cobalt-sirohydrochlorin. Sirohydrochlorin + Cobalt ion <=> Cobalt-sirohydrochlorin + 2 H+ (R05807, EC 4.99.1.3). Catalysed by sirohydrochlorin cobaltochelatase: DFE_1022, DFE_1303.
4) Cobalt-sirohydrochlorin => Cobalt-factor III. Cobalt-sirohydrochlorin + S-Adenosyl-L-methionine <=> Cobalt-factor III + S-Adenosyl-L-homocysteine (R05808, EC 2.1.1.151). Catalysed by precorrin-2/cobalt-factor-2 C20-methyltransferase: cobI_1 (DFE_1018).
5) Cobalt-factor III => Cobalt-precorrin 4. S-Adenosyl-L-methionine + Cobalt-factor III + Reduced acceptor <=> S-Adenosyl-L-homocysteine + Cobalt-precorrin 4 + Acceptor (R11580, EC 2.1.1.272). Catalysed by precorrin-3B C17-methyltransferase / cobalt-factor III methyltransferase: DFE_2967.
6) Cobalt-precorrin 4 => Cobalt-precorrin 5A. Cobalt-precorrin 4 + S-Adenosyl-L-methionine <=> Cobalt-precorrin 5A + S-Adenosyl-L-homocysteine (R05810, EC 2.1.1.271). Catalysed by precorrin-4/cobalt-precorrin-4 C11-methyltransferase: DFE_3286.
7) Cobalt-precorrin 5A => Cobalt-precorrin 5B. Cobalt-precorrin 5A + H2O <=> Cobalt-precorrin 5B + Acetaldehyde (R07772, EC 3.7.1.12). Catalysed by cobalt-precorrin 5A hydrolase: DFE_2968.
8) Cobalt-precorrin 5B => Cobalt-precorrin 6. Cobalt-precorrin 5B + S-Adenosyl-L-methionine <=> Cobalt-precorrin 6 + S-Adenosyl-L-homocysteine (R07773, EC 2.1.1.195). Catalysed by cobalt-precorrin-5B (C1)-methyltransferase: cbiD (DFE_2976).
9) Cobalt-precorrin 6 => Cobalt-dihydro-precorrin 6. Reaction R05812. No gene is listed for this step.
10) Cobalt-dihydro-precorrin 6 => Cobalt-precorrin 7. Cobalt-dihydro-precorrin 6 + S-Adenosyl-L-methionine <=> Cobalt-precorrin 7 + S-Adenosyl-L-homocysteine + CO2 (R07774, EC 2.1.1.196). Catalysed by precorrin-6B C5,15-methyltransferase / cobalt-precorrin-6B C5,C15-methyltransferase: DFE_2975.
11) Cobalt-precorrin 7 => Cobalt-precorrin 8. Cobalt-precorrin 7 + S-Adenosyl-L-methionine <=> Cobalt-precorrin 8 + S-Adenosyl-L-homocysteine (R07775, EC 2.1.1.289). Catalysed by precorrin-6B C5,15-methyltransferase / cobalt-precorrin-6B C5,C15-methyltransferase: DFE_2975.
12) Cobalt-precorrin 8 <=> Cobyrinate (R05814, EC 5.4.99.60). Catalysed by precorrin-8X/cobalt-precorrin-8 methylmutase: cbiC (DFE_0012).
13) Cobyrinate => Cob(II)yrinate a,c diamide. Cobyrinate + 2 L-Glutamine + 2 ATP + 2 H2O <=> Cob(II)yrinate a,c diamide + 2 L-Glutamate + 2 ADP + 2 Orthophosphate (R05815, EC 6.3.5.11). Catalysed by cobyrinic acid a,c-diamide synthase: cobB (DFE_2977), DFE_3073.

Cobalamin biosynthesis, cobyrinate a,c-diamide => cobalamin (module M00122, partly present):
1) Cob(II)yrinate a,c diamide => Adenosyl cobyrinate a,c diamide. Reaction R12184. No gene is listed for this step.
2) Adenosyl cobyrinate a,c diamide => Adenosyl cobyrinate hexaamide. Adenosyl cobyrinate a,c diamide + 4 L-Glutamine + 4 ATP + 4 H2O <=> Adenosyl cobyrinate hexaamide + 4 L-Glutamate + 4 Orthophosphate + 4 ADP (R05225, EC 6.3.5.10). Catalysed by adenosylcobyric acid synthase: DFE_3111.
3) Adenosyl cobyrinate hexaamide => Adenosyl cobinamide. ATP + Adenosyl cobyrinate hexaamide + (R)-1-Aminopropan-2-ol <=> ADP + Orthophosphate + Adenosyl cobinamide (R07302, EC 6.3.1.10). Catalysed by adenosylcobinamide-phosphate synthase: cobD (DFE_0472).
4) Adenosyl cobinamide => Adenosyl cobinamide phosphate. Adenosyl cobinamide + ATP <=> Adenosyl cobinamide phosphate + ADP (R05221, EC 2.7.1.156). Catalysed by adenosylcobinamide kinase / adenosylcobinamide-phosphate guanylyltransferase: DFE_3030. Alternatively: Adenosyl cobinamide + GTP <=> Adenosyl cobinamide phosphate + GDP (R06558, EC 2.7.1.156). Catalysed by adenosylcobinamide kinase / adenosylcobinamide-phosphate guanylyltransferase: DFE_3030.
  Alternative to steps 3-4: Adenosyl cobyrinate hexaamide => Adenosyl cobinamide phosphate. Adenosyl cobyrinate hexaamide + D-1-Aminopropan-2-ol O-phosphate + ATP <=> Adenosyl cobinamide phosphate + ADP + Orthophosphate (R06529, EC 6.3.1.10). Catalysed by adenosylcobinamide-phosphate synthase: cobD.
5) Adenosyl cobinamide phosphate => Adenosine-GDP-cobinamide. Adenosyl cobinamide phosphate + GTP <=> Adenosine-GDP-cobinamide + Diphosphate (R05222, EC 2.7.7.62). Catalysed by adenosylcobinamide kinase / adenosylcobinamide-phosphate guanylyltransferase: DFE_3030.
6) New starting compound: Dimethylbenzimidazole => N1-(5-Phospho-alpha-D-ribosyl)-5,6-dimethylbenzimidazole. Nicotinate D-ribonucleotide + Dimethylbenzimidazole <=> Nicotinate + N1-(5-Phospho-alpha-D-ribosyl)-5,6-dimethylbenzimidazole + H+ (R04148, EC 2.4.2.21). Catalysed by nicotinate-nucleotide--dimethylbenzimidazole phosphoribosyltransferase: DFE_3058.
7) N1-(5-Phospho-alpha-D-ribosyl)-5,6-dimethylbenzimidazole => alpha-Ribazole. Reaction R04594. No gene is listed for this step.
8) Adenosine-GDP-cobinamide + alpha-Ribazole => Cobamide coenzyme. Cobamide coenzyme + GMP <=> Adenosine-GDP-cobinamide + alpha-Ribazole (R05223, EC 2.7.8.26). Catalysed by adenosylcobinamide-GDP ribazoletransferase: cobS (DFE_2900).

Siroheme biosynthesis, glutamyl-tRNA => siroheme (module M00846, partly present):
1) L-Glutamyl-tRNA(Glu) => (S)-4-Amino-5-oxopentanoate. L-Glutamyl-tRNA(Glu) + NADPH + H+ <=> (S)-4-Amino-5-oxopentanoate + tRNA(Glu) + NADP+ (R04109, EC 1.2.1.70). Catalysed by glutamyl-tRNA reductase: hemA (DFE_0906).
2) (S)-4-Amino-5-oxopentanoate => 5-Aminolevulinate. 5-Aminolevulinate <=> (S)-4-Amino-5-oxopentanoate (R02272, EC 5.4.3.8). Catalysed by glutamate-1-semialdehyde 2,1-aminomutase: DFE_2969.
3) 5-Aminolevulinate => Porphobilinogen. 2 5-Aminolevulinate <=> Porphobilinogen + 2 H2O (R00036, EC 4.2.1.24). Catalysed by porphobilinogen synthase: hemB (DFE_1923).
4) Porphobilinogen => Hydroxymethylbilane. 4 Porphobilinogen + H2O <=> Hydroxymethylbilane + 4 Ammonia (R00084, EC 2.5.1.61). Catalysed by hydroxymethylbilane synthase: DFE_2367.
5) Hydroxymethylbilane => Uroporphyrinogen III. Hydroxymethylbilane <=> Uroporphyrinogen III + H2O (R03165, EC 4.2.1.75). Catalysed by uroporphyrinogen III methyltransferase / synthase: DFE_3081.
6) Uroporphyrinogen III => Precorrin 2. Reaction R03194 (DFE_3081), as in step 1 of module M00924.
7) Precorrin 2 => Sirohydrochlorin. Reaction R03947 (DFE_0908), as in step 2 of module M00924.
8) Sirohydrochlorin => Siroheme. Reaction R02864. No gene is listed for this step.

Cobalamin biosynthesis, aerobic, uroporphyrinogen III => precorrin 2 => cobyrinate a,c-diamide (module M00925, partly present):
1) Uroporphyrinogen III => Precorrin 2. Reaction R03194 (DFE_3081), as in step 1 of module M00924.
2) Precorrin 2 => Precorrin 3A. S-Adenosyl-L-methionine + Precorrin 2 <=> S-Adenosyl-L-homocysteine + Precorrin 3A + H+ (R03948, EC 2.1.1.130). Catalysed by precorrin-2/cobalt-factor-2 C20-methyltransferase: cobI_1.
3) Precorrin 3A => Precorrin 3B. Reaction R05217. No gene is listed for this step.
4) Precorrin 3B => Precorrin 4. S-Adenosyl-L-methionine + Precorrin 3B <=> S-Adenosyl-L-homocysteine + Precorrin 4 (R05180, EC 2.1.1.131). Catalysed by precorrin-3B C17-methyltransferase / cobalt-factor III methyltransferase: DFE_2967.
5) Precorrin 4 => Precorrin 5. S-Adenosyl-L-methionine + Precorrin 4 <=> S-Adenosyl-L-homocysteine + Precorrin 5 (R05181, EC 2.1.1.133). Catalysed by precorrin-4/cobalt-precorrin-4 C11-methyltransferase: DFE_3286.
6) Precorrin 5 => Precorrin 6X. Reaction R05219. No gene is listed for this step.
7) Precorrin 6X => Precorrin 6Y. Reaction R05150. No gene is listed for this step.
8) Precorrin 6Y => Precorrin 8X. 2 S-Adenosyl-L-methionine + Precorrin 6Y <=> 2 S-Adenosyl-L-homocysteine + Precorrin 8X + CO2 (R05149, EC 2.1.1.132). Catalysed by precorrin-6B C5,15-methyltransferase / cobalt-precorrin-6B C5,C15-methyltransferase: DFE_2975.
9) Precorrin 8X <=> Hydrogenobyrinate (R05177, EC 5.4.99.61). Catalysed by precorrin-8X/cobalt-precorrin-8 methylmutase: cbiC.
10) Hydrogenobyrinate => Hydrogenobyrinate a,c diamide. Hydrogenobyrinate + 2 L-Glutamine + 2 ATP + 2 H2O <=> Hydrogenobyrinate a,c diamide + 2 Orthophosphate + 2 L-Glutamate + 2 ADP (R05224, EC 6.3.5.9). Catalysed by cobyrinic acid a,c-diamide synthase: cobB, DFE_3073.
11) Hydrogenobyrinate a,c diamide => Cob(II)yrinate a,c diamide. Reaction R05227. No gene is listed for this step.

Further reactions:
  L-Glutamate => L-Glutamyl-tRNA(Glu). tRNA(Glu) + L-Glutamate + ATP <=> L-Glutamyl-tRNA(Glu) + Diphosphate + AMP (R05578, EC 6.1.1.17). Catalysed by glutamyl-tRNA synthetase: DFE_2212.
  Heme => Heme O. Heme + H2O + trans,trans-Farnesyl diphosphate <=> Heme O + Diphosphate (R07411, EC 2.5.1.141). Catalysed by heme o synthase: DFE_0070.

Modules complete in this genome:
  Heme biosynthesis, archaea, siroheme => heme (M00847)
